L-lysine degradation via saccharopine pathway in Solemya velesiana gill symbiont

Class: Amino-acid degradation. Proteins placed by automatic annotation (unreviewed entries).

Sub-pathway: glutaryl-CoA from L-lysine
Step 6 of 6: dihydrolipoyllysine-residue succinyltransferase (EC 2.3.1.61). Genes: BOW51_09765 (A0A1T2KSV1)
  N(6)-[(R)-dihydrolipoyl]-L-lysyl-[protein] + succinyl-CoA = N(6)-[(R)-S(8)-succinyldihydrolipoyl]-L-lysyl-[protein] + CoA [RHEA:15213]
